Organism: Tripterygium wilfordii
Source: MapMan bin assignment (PLAZA 5.0)

Genes assigned to this bin (2):
- TWI39G0031
- TWI14G1138

MapMan bin: Cell wall organisation > hemicellulose > xylan > modification and degradation > glucuronoxylan 4-O-methyltransferase
Identifier: 21.2.2.2.3
Parent bin: Cell wall organisation > hemicellulose > xylan > modification and degradation
